# RNA biosynthesis > RNA polymerase II-dependent transcription > transcription co-activation > SAGA complex > DUB histone deubiquitinating module > component SUS1/ENY2

Organism: Tripterygium wilfordii
Source: MapMan bin assignment (PLAZA 5.0)

Genes assigned to this bin (2):
- TWI18G0205
- TWI36G0725

Identifier: 15.3.4.3.2.3
Parent bin: RNA biosynthesis > RNA polymerase II-dependent transcription > transcription co-activation > SAGA complex > DUB histone deubiquitinating module
